Pathway: Propanoate metabolism - Thiomicrospira cyclica
KEGG pathway tcy00640
Organism: Thiomicrospira cyclica (Prokaryotes > Bacteria > other Gammaproteobacteria > Thiomicrospira)
The steps and any description are KEGG's general ones. This genome's genes are matched to them by orthology.
Class: Metabolism > Carbohydrate metabolism

Reactions
  Oxaloacetate + Propanoyl-CoA <=> 2-Methylcitrate. 2-Methylcitrate + CoA <=> Propanoyl-CoA + Oxaloacetate + H2O (R00931, EC 2.3.3.5). Catalysed by 2-methylcitrate synthase: Thicy_0177.
  (Z)-But-2-ene-1,2,3-tricarboxylate <=> (2S,3R)-3-Hydroxybutane-1,2,3-tricarboxylate. (2S,3R)-3-Hydroxybutane-1,2,3-tricarboxylate <=> (Z)-But-2-ene-1,2,3-tricarboxylate + H2O (R04425, EC 4.2.1.99). Catalysed by aconitate hydratase 2 / 2-methylisocitrate dehydratase: Thicy_0664.
  Propanoyl-CoA <=> Propionyladenylate. Propionyladenylate + CoA <=> AMP + Propanoyl-CoA (R00926, EC 6.2.1.1). Catalysed by acetyl-CoA synthetase: Thicy_0872.
  Propionyladenylate <=> Propanoate. ATP + Propanoate <=> Diphosphate + Propionyladenylate (R01354, EC 6.2.1.1). Catalysed by acetyl-CoA synthetase: Thicy_0872.
  Enzyme N6-(dihydrolipoyl)lysine => Enzyme N6-(lipoyl)lysine. Enzyme N6-(dihydrolipoyl)lysine + NAD+ <=> Enzyme N6-(lipoyl)lysine + NADH + H+ (R07618, EC 1.8.1.4). Catalysed by dihydrolipoyl dehydrogenase: Thicy_0701, Thicy_1236.
  Acetyl-CoA => Malonyl-CoA. ATP + Acetyl-CoA + HCO3- <=> ADP + Orthophosphate + Malonyl-CoA (R00742, EC 6.4.1.2). Catalysed by acetyl-CoA carboxylase, biotin carboxylase subunit: Thicy_0395; acetyl-CoA carboxylase biotin carboxyl carrier protein: Thicy_0396.
  Succinate <=> Succinyl-CoA. ATP + Succinate + CoA <=> ADP + Orthophosphate + Succinyl-CoA (R00405, EC 6.2.1.5). Catalysed by succinyl-CoA synthetase alpha subunit: Thicy_1126; succinyl-CoA synthetase beta subunit: Thicy_1127.

Other genes on the map
  Thicy_0707: Acetyl-coenzyme
  Thicy_0625: Acetyl-coenzyme
